DNA replication - Anoplophora glabripennis (Asian longhorned beetle)
KEGG pathway agb03030
Organism: Anoplophora glabripennis (Asian longhorned beetle) (Eukaryotes > Animals > Insects > Coleoptera)
Projected from a reference pathway through KEGG orthologs, so not all of it need apply to this organism.
Class: Genetic Information Processing > Replication and repair

[Genes]
* mtSSB (108911556): single-stranded DNA-binding protein, mitochondrial [K03111]
* 108905606: ribonuclease H1 [K03469; EC 3.1.26.4]
* RpA-70 (108913276): replication protein A 70 kDa DNA-binding subunit [K07466]
* PCNA (108913667): proliferating cell nuclear antigen [K04802]
* Dna2 (108909597): DNA replication ATP-dependent helicase/nuclease DNA2 [K10742; EC 5.6.2.3, 3.1.-.-]
* Fen1 (108904359): flap endonuclease 1 [K04799; EC 3.1.-.-]
* DNAlig1 (108912983): DNA ligase 1 isoform X1 [K10747; EC 6.5.1.1, 6.5.1.6, 6.5.1.7]
* DNApol-alpha180 (108915881): DNA polymerase alpha catalytic subunit [K02320; EC 2.7.7.7]
* DNApol-alpha73 (108906331): DNA polymerase alpha subunit B [K02321]
* DNApol-alpha50 (108904044): DNA primase small subunit [K02684; EC 2.7.7.102]
* 108903790: probable DNA primase large subunit [K02685]
* 108909847: probable DNA primase large subunit [K02685]
* Prim2 (108915417): DNA primase large subunit [K02685]
* PolD1 (108911888): DNA polymerase delta catalytic subunit [K02327; EC 2.7.7.7]
* PolD2 (108906173): DNA polymerase delta small subunit [K02328]
* 108913256: DNA polymerase delta subunit 3 [K03504]
* DNApol-epsilon255 (108910785): DNA polymerase epsilon catalytic subunit A [K02324; EC 2.7.7.7]
* DNApol-epsilon58 (108917528): DNA polymerase epsilon subunit 2 [K02325; EC 2.7.7.7]
* Chrac-14 (108913762): DNA polymerase epsilon subunit 3 [K02326; EC 2.7.7.7]
* PolE4 (108909569): DNA polymerase epsilon subunit 4 [K03506; EC 2.7.7.7]
* Mcm2 (108910468): DNA replication licensing factor Mcm2 [K02540; EC 5.6.2.3]
* Mcm3 (108905697): DNA replication licensing factor Mcm3 [K02541; EC 5.6.2.3]
* dpa (108913337): DNA replication licensing factor MCM4 [K02212; EC 5.6.2.3]
* Mcm5 (108914608): DNA replication licensing factor Mcm5 [K02209; EC 5.6.2.3]
* Mcm6 (108908581): DNA replication licensing factor Mcm6 [K02542; EC 5.6.2.3]
* Mcm7 (108915875): DNA replication licensing factor Mcm7 [K02210; EC 5.6.2.3]
* RPA2 (108907102): replication protein A 32 kDa subunit [K10739]
* 108904564: uncharacterized protein LOC108904564 [K10740]
* Gnf1 (108907882): replication factor C subunit 1 [K10754]
* 108911006: replication factor C subunit 4 [K10755]
* RfC4 (108911855): replication factor C subunit 2 [K10755]
* RfC3 (108903479): replication factor C subunit 5 [K10756]
* RfC38 (108905057): replication factor C subunit 3 [K10756]
* 108911865: ribonuclease H2 subunit A [K10743; EC 3.1.26.4]
* 108914880: ribonuclease H2 subunit B [K10744]
* 108917412: uncharacterized protein LOC108917412 [K10745]
